NELFB
Organism: Homo sapiens
Evidence: text mining, prediction, high-throughput screens or automatic expansion of pathway diagrams; not curated as such by hand
Identifier: Q8WX92
Protein name: Negative elongation factor B

Text-mined or predicted regulation:
ESR1 (Estrogen receptor) induces transcription of NELFB [ExTRI; PMID 15342491]
Transcription factors without a cited paper, each regulates transcription of NELFB: CTCF, EGR1, FOXP1, GATA3, HNF4A, RUNX1, STAT1, TFAP2C [PAZAR, DoRothEA confidence D]; E2F4 [ARACNe-GTEx, PAZAR, DoRothEA confidence D]; ETS1 [HOCOMOCO, PAZAR, DoRothEA confidence C]; SNAPC4 [ReMap, DoRothEA confidence D]